Clusters of the STRING functional association network
Organism: Priestia endophytica

Sporulation, and Zymogen: BEH_00390, BEH_12375, BEH_18585, BEH_18590, BEH_18595, BEH_18600, BEH_18720, BEH_19240, BEH_19490, BEH_19495, BEH_19560, BEH_19565, BEH_19570, BEH_19575, BEH_19580, BEH_19585, BEH_19590, BEH_19595, BEH_20075, BEH_20080, gpr, BEH_20270, BEH_23345, BEH_23475
Mixed, incl. RNA polymerase sigma-70, and Zymogen: BEH_00390, BEH_12375, BEH_18585, BEH_18590, BEH_18595, BEH_18600, BEH_19490, BEH_19495, gpr, BEH_20270, BEH_23345, BEH_23475
Mixed, incl. RNA polymerase sigma-70, and Aspartyl protease: BEH_00390, BEH_18585, BEH_18590, BEH_18595, BEH_18600, BEH_23345, BEH_23475
Mixed, incl. Stage III sporulation protein AC/AD family, and YabP family: BEH_18720, BEH_19240, BEH_19560, BEH_19565, BEH_19570, BEH_19575, BEH_19580, BEH_19585, BEH_19590, BEH_19595, BEH_20075, BEH_20080
Stage III sporulation protein AC/AD family, and Sporulation: BEH_19570, BEH_19575, BEH_19580, BEH_19585, BEH_19590, BEH_19595
Mixed, incl. SpoVA, and STAS domain: BEH_19155, BEH_19160, BEH_19165, BEH_19170, BEH_19175, BEH_19180, BEH_19185, BEH_19190, spoIIAB, BEH_19200, BEH_19205
SpoVA, and Bacillus/Clostridium Ger spore germination protein: BEH_19155, BEH_19160, BEH_19165, BEH_19170, BEH_19175
Spore germination: BEH_03380, BEH_04660, BEH_04665, BEH_04670, BEH_08415, BEH_09720, BEH_09725, BEH_09730, BEH_11015, BEH_11020, BEH_11025, BEH_11030, BEH_11390, BEH_11395, BEH_11400, BEH_13175, BEH_15575
Spore germination: BEH_08415, BEH_09720, BEH_09725, BEH_09730, BEH_11015, BEH_11020, BEH_11025, BEH_11030, BEH_11390, BEH_11395, BEH_11400, BEH_15575
Spore germination GerAB, and Spore germination GerAC-like: BEH_09720, BEH_09725, BEH_09730, BEH_11015, BEH_11020, BEH_11025, BEH_11030
Spore germination GerAB, and Spore germination GerAC-like: BEH_03380, BEH_04660, BEH_04665, BEH_04670, BEH_13175
Mixed, incl. OsmC/Ohr family, and Spore germination GerAC-like: BEH_06575, BEH_06580, BEH_06585, BEH_06590, BEH_06595
Mixed, incl. Peptidase M16, N-terminal, and Sporulation protein YlmC/YmxH: spoVFB, BEH_17950, BEH_17955, BEH_17960, BEH_17965
Mixed, incl. Small acid-soluble spore protein, alpha/beta-type, conserved site, and Cell Wall Hydrolase: BEH_00410, BEH_00415, BEH_01000, BEH_01010, BEH_01400, BEH_03375, BEH_04435, BEH_04695, BEH_09270, BEH_09435, BEH_13245, BEH_15320, BEH_15340, BEH_17755, BEH_18690, BEH_20450, sspI, BEH_22120, BEH_22310, BEH_22320, BEH_22325, BEH_22330, BEH_22335, BEH_23700
Mixed, incl. Small acid-soluble spore protein, alpha/beta-type, conserved site, and Cell Wall Hydrolase: BEH_00410, BEH_00415, BEH_01000, BEH_01010, BEH_01400, BEH_04695, BEH_09270, BEH_09435, BEH_13245, BEH_15340, BEH_17755, BEH_18690, BEH_20450, sspI, BEH_22310, BEH_23700
Mixed, incl. Virion, and SANT/Myb domain: BEH_01010, BEH_04695, BEH_09435, BEH_17755, BEH_18690, sspI, BEH_22310, BEH_23700
Mixed, incl. YabP family, and Polysaccharide biosynthesis protein, C-terminal domain: BEH_00410, BEH_00415, BEH_01000, BEH_01400, BEH_20450
Protein of unknown function DUF421, and VanW like protein: BEH_02670, BEH_09060, BEH_14670, BEH_14885, BEH_14890, BEH_20455
Mixed, incl. Sporulation, and Protein kinase-like domain superfamily: BEH_00070, BEH_00150, BEH_00440, BEH_00445, BEH_00450, BEH_00995, BEH_02805, BEH_02815, BEH_03055, BEH_03235, BEH_03420, BEH_03430, BEH_03450, BEH_03600, BEH_03605, BEH_03610, BEH_03615, BEH_03620, BEH_03625, BEH_05270, BEH_05305, BEH_05390, BEH_06350, BEH_18760, BEH_18765, BEH_18925, BEH_19620, BEH_19675, BEH_19680, BEH_19715, BEH_19885, BEH_19950, BEH_19975, BEH_20250, BEH_20460, BEH_20580, BEH_20585, BEH_20665, BEH_20670, BEH_20675, BEH_20835, BEH_21080, BEH_21200, BEH_21205, BEH_21450, BEH_21660, BEH_22215, BEH_22275, BEH_22300, BEH_22440, BEH_22445, BEH_23365, BEH_23370, BEH_23680, BEH_23735
Mixed, incl. Sporulation, and Protein kinase-like domain superfamily: BEH_00070, BEH_00150, BEH_00440, BEH_00445, BEH_00450, BEH_02815, BEH_03055, BEH_03235, BEH_03420, BEH_03430, BEH_03450, BEH_03600, BEH_03605, BEH_03610, BEH_03615, BEH_03620, BEH_03625, BEH_05305, BEH_18760, BEH_18765, BEH_18925, BEH_19620, BEH_19675, BEH_19680, BEH_19715, BEH_19885, BEH_19950, BEH_19975, BEH_20250, BEH_20460, BEH_20580, BEH_20585, BEH_20665, BEH_20670, BEH_20675, BEH_20835, BEH_21080, BEH_21200, BEH_21205, BEH_21450, BEH_21660, BEH_22275, BEH_22300, BEH_23680
Mixed, incl. Intracellular immature spore, and Enzyme binding: BEH_00150, BEH_00440, BEH_00445, BEH_00450, BEH_03055, BEH_18760, BEH_18765, BEH_19620, BEH_19675, BEH_19680, BEH_19885, BEH_19950, BEH_20460, BEH_20670, BEH_20675, BEH_20835, BEH_21200, BEH_21205, BEH_22275, BEH_23680
Mixed, incl. Spore coat protein S-like, and Enzyme binding: BEH_00150, BEH_18760, BEH_18765, BEH_19620, BEH_19885, BEH_19950, BEH_20460, BEH_20670, BEH_20675, BEH_20835, BEH_21200, BEH_21205, BEH_22275
Mixed, incl. Spore coat protein S-like, and Enzyme binding: BEH_18760, BEH_18765, BEH_19620, BEH_20670, BEH_20675, BEH_20835, BEH_22275
Mixed, incl. Fatty acid biosynthesis, and Phosphopantetheine: BEH_03540, fabH, BEH_03800, BEH_03945, BEH_05160, BEH_05165, BEH_05645, BEH_09030, BEH_09410, BEH_10675, BEH_10690, BEH_10695, BEH_10700, BEH_10705, BEH_10710, BEH_10715, BEH_10770, BEH_11220, BEH_11250, fabH-2, BEH_12880, BEH_14695, BEH_15205, BEH_15525, BEH_16115, BEH_16960, BEH_16965, BEH_16970, BEH_16975, BEH_16980, entE, BEH_16990, BEH_16995, BEH_17020, fabG, acpP, BEH_18350, BEH_18355, plsX, fapR, BEH_19550, BEH_19555, BEH_20935, BEH_20995, accA, accD, fabZ, fabG-2, BEH_23920
Mixed, incl. SANT/Myb domain, and Protein kinase domain: BEH_00440, BEH_00445, BEH_00450, BEH_03055, BEH_23680
Fatty acid biosynthesis, and Phosphopantetheine: BEH_03540, fabH, BEH_03800, BEH_03945, BEH_05645, BEH_09030, BEH_09410, BEH_10700, BEH_10715, BEH_10770, BEH_11250, fabH-2, BEH_12880, BEH_14695, BEH_15205, BEH_15525, BEH_16975, fabG, acpP, BEH_18350, BEH_18355, plsX, fapR, BEH_19550, BEH_19555, BEH_20935, BEH_20995, accA, accD, fabZ, fabG-2, BEH_23920
Mixed, incl. Spore germination protein gerPA/gerPF, and Sporulation lipoprotein YhcN/YlaJ-like: BEH_00070, BEH_03235, BEH_03450, BEH_03600, BEH_03605, BEH_03610, BEH_03615, BEH_03620, BEH_03625, BEH_05305, BEH_18925, BEH_19715, BEH_19975, BEH_20250, BEH_21080, BEH_21450, BEH_21660, BEH_22300
Mostly uncharacterized, incl. Kinase regulator activity, and Sporulation lipoprotein YhcN/YlaJ-like: BEH_00070, BEH_03235, BEH_03450, BEH_18925, BEH_19715, BEH_19975, BEH_20250, BEH_21080, BEH_21450, BEH_21660, BEH_22300
Mixed, incl. Kinase regulator activity, and Methyltransferase: BEH_03235, BEH_18925, BEH_19975, BEH_20250, BEH_21450, BEH_21660
Fatty acid biosynthesis, and Acyl transferase: fabH, BEH_03800, BEH_03945, BEH_05645, BEH_10700, fabH-2, BEH_12880, BEH_15525, fabG, acpP, BEH_18350, BEH_18355, plsX, fapR, BEH_19550, BEH_19555, BEH_20935, accA, accD, fabZ, fabG-2
Spore germination protein gerPA/gerPF, and Sporulation: BEH_03600, BEH_03605, BEH_03610, BEH_03615, BEH_03620, BEH_03625
Fatty acid biosynthesis, and Acyl transferase: fabH, BEH_03800, BEH_03945, BEH_05645, BEH_10700, fabH-2, acpP, BEH_18355, BEH_19550, BEH_19555, accA, accD, fabZ
Fatty acid synthase activity: fabH, BEH_03800, BEH_03945, BEH_05645, BEH_10700, acpP, BEH_18355, fabZ
Mixed, incl. Coat F domain, and Signal: BEH_00995, BEH_02805, BEH_05390, BEH_22440, BEH_22445
Mixed, incl. Protein of unknown function DUF2515, and YtkA-like: BEH_05180, BEH_05490, BEH_05810, BEH_06260, BEH_11960, BEH_20500
Mixed, incl. Endospore coat-associated protein YheC/D, and NAD kinase: BEH_03385, BEH_03390, BEH_03395, BEH_03400, BEH_12095, BEH_19085, BEH_20350, BEH_20355, BEH_20495, BEH_21275, BEH_21280, ppnK-2
Endospore coat-associated protein YheC/D, and Signal: BEH_03385, BEH_03390, BEH_03395, BEH_03400, BEH_19085, BEH_20495
Mixed, incl. 4Fe-4S single cluster domain, and Peptidyl-glutamine methylation: BEH_02725, BEH_02730, BEH_02760, BEH_03750, BEH_19275, BEH_19625, BEH_19630
Mixed, incl. PHP-associated, and DNA integration: xerD, BEH_19230, BEH_19235, BEH_19245, BEH_19250
Mixed, incl. YmfJ/YflH superfamily, and Sporulation lipoprotein YhcN/YlaJ: BEH_00335, BEH_14665, BEH_16260, BEH_16820, BEH_17890
